7-cyano-7-deazaguanine biosynthesis in Marixanthomonas spongiae

Class: Purine metabolism. Proteins placed by automatic annotation (unreviewed entries).

Member: 6-carboxytetrahydropterin synthase (EC 4.1.2.50). Genes: DDV96_07410 (A0A2U0I298), DDV96_03500 (A0A2U0I5F2)
  7,8-dihydroneopterin 3'-triphosphate + H2O = 6-carboxy-5,6,7,8-tetrahydropterin + triphosphate + acetaldehyde + 2 H(+) [RHEA:27966]
Member: 7-carboxy-7-deazaguanine synthase (EC 4.3.99.3). Genes: queE (DDV96_02790, A0A2U0I531)
  6-carboxy-5,6,7,8-tetrahydropterin + H(+) = 7-carboxy-7-carbaguanine + NH4(+) [RHEA:27974]
